S-adenosylmethioninamine biosynthesis in Photorhabdus namnaonensis

Class: Amine and polyamine biosynthesis. Proteins placed by automatic annotation (unreviewed entries).

Sub-pathway: S-adenosylmethioninamine from S-adenosyl-L-methionine
Step 1 of 1: adenosylmethionine decarboxylase (EC 4.1.1.50). Genes: speD (Phpb_01961, A0A1B8YIT5)
  S-adenosyl-L-methionine + H(+) = S-adenosyl 3-(methylsulfanyl)propylamine + CO2 [RHEA:15981]
